Terpenoid backbone biosynthesis - Papilio xuthus (Asian swallowtail)
KEGG pathway pxu00900
Organism: Papilio xuthus (Asian swallowtail) (Eukaryotes > Animals > Insects > Lepidoptera)
The steps and any description are KEGG's general ones. This genome's genes are matched to them by orthology.
Class: Metabolism > Metabolism of terpenoids and polyketides

C5 isoprenoid biosynthesis, mevalonate pathway (module M00095, complete in this genome):
1. Acetyl-CoA <=> Acetoacetyl-CoA. 2 Acetyl-CoA <=> CoA + Acetoacetyl-CoA (R00238, EC 2.3.1.9). Catalysed by acetyl-CoA C-acetyltransferase: Acat1 (106122037).
2. Acetoacetyl-CoA + Acetyl-CoA => (S)-3-Hydroxy-3-methylglutaryl-CoA. (S)-3-Hydroxy-3-methylglutaryl-CoA + CoA <=> Acetyl-CoA + H2O + Acetoacetyl-CoA (R01978, EC 2.3.3.10). Catalysed by hydroxymethylglutaryl-CoA synthase: Hmg-s (106114440).
3. (S)-3-Hydroxy-3-methylglutaryl-CoA => (R)-Mevalonate. (R)-Mevalonate + CoA + 2 NADP+ <=> (S)-3-Hydroxy-3-methylglutaryl-CoA + 2 NADPH + 2 H+ (R02082, EC 1.1.1.34). Catalysed by hydroxymethylglutaryl-CoA reductase (NADPH): Hmgcr (106124466).
4. (R)-Mevalonate => (R)-5-Phosphomevalonate. ATP + (R)-Mevalonate <=> ADP + (R)-5-Phosphomevalonate (R02245, EC 2.7.1.36). Catalysed by mevalonate kinase: Mk (106117760).
5. (R)-5-Phosphomevalonate => (R)-5-Diphosphomevalonate. ATP + (R)-5-Phosphomevalonate <=> ADP + (R)-5-Diphosphomevalonate (R03245, EC 2.7.4.2). Catalysed by phosphomevalonate kinase: Mpk (106119309).
6. (R)-5-Diphosphomevalonate => Isopentenyl diphosphate. ATP + (R)-5-Diphosphomevalonate <=> ADP + Orthophosphate + Isopentenyl diphosphate + CO2 (R01121, EC 4.1.1.33). Catalysed by diphosphomevalonate decarboxylase: Mvd (106126741).
7. Isopentenyl diphosphate <=> Dimethylallyl diphosphate (R01123, EC 5.3.3.2). Catalysed by isopentenyl-diphosphate Delta-isomerase: Idi (106120334).

C10-C20 isoprenoid biosynthesis, non-plant eukaryotes (module M00367, complete in this genome):
1. Dimethylallyl diphosphate + Isopentenyl diphosphate => Geranyl diphosphate. Dimethylallyl diphosphate + Isopentenyl diphosphate <=> Diphosphate + Geranyl diphosphate (R01658, EC 2.5.1.1). Catalysed by farnesyl diphosphate synthase: 106114121, 106114131, 106114140, 106114145, 106114160, 106114503, 106114504, 106114535, 106119719, 106120947; geranylgeranyl diphosphate synthase, type III: qm (106116008).
2. Geranyl diphosphate + Isopentenyl diphosphate => trans,trans-Farnesyl diphosphate. Geranyl diphosphate + Isopentenyl diphosphate <=> Diphosphate + trans,trans-Farnesyl diphosphate (R02003, EC 2.5.1.10). Catalysed by farnesyl diphosphate synthase: 106114121, 106114131, 106114140, 106114145, 106114160, 106114503, 106114504, 106114535, 106119719, 106120947; geranylgeranyl diphosphate synthase, type III: qm.
3. trans,trans-Farnesyl diphosphate + Isopentenyl diphosphate => Geranylgeranyl diphosphate. trans,trans-Farnesyl diphosphate + Isopentenyl diphosphate <=> Diphosphate + Geranylgeranyl diphosphate (R02061, EC 2.5.1.29). Catalysed by geranylgeranyl diphosphate synthase, type III: qm.

Further reactions:
  trans,trans-Farnesyl diphosphate => ditrans,polycis-Polyprenyl diphosphate. trans,trans-Farnesyl diphosphate + n Isopentenyl diphosphate <=> ditrans,polycis-Polyprenyl diphosphate + n Diphosphate (R05556, EC 2.5.1.87). Catalysed by ditrans,polycis-polyprenyl diphosphate synthase: Dhdds (106113456); dehydrodolichyl diphosphate syntase complex subunit NUS1: Tango14 (106121915).
  (2E,6E)-Farnesol <=> 2-trans,6-trans-Farnesal. (2E,6E)-Farnesol + NADP+ <=> 2-trans,6-trans-Farnesal + NADPH + H+ (R03264, EC 1.1.1.216). Catalysed by NADP+-dependent farnesol dehydrogenase: 106117729.
  trans,trans-Farnesyl diphosphate => all-trans-Decaprenyl diphosphate. trans,trans-Farnesyl diphosphate + 7 Isopentenyl diphosphate <=> all-trans-Decaprenyl diphosphate + 7 Diphosphate (R09249, EC 2.5.1.91). Catalysed by decaprenyl-diphosphate synthase subunit 1: qless (106121011); decaprenyl-diphosphate synthase subunit 2: 106119958, 106120007, 106124192, Pdss2 (106125137).
  trans,trans-Farnesyl diphosphate => S-Farnesyl protein. trans,trans-Farnesyl diphosphate + Protein-cysteine <=> S-Farnesyl protein + Diphosphate (R09844, EC 2.5.1.58). Catalysed by protein farnesyltransferase subunit beta: Fntb (106120240); protein farnesyltransferase/geranylgeranyltransferase type-1 subunit alpha: Fnta (106121920).
  S-Farnesyl protein => Protein C-terminal S-farnesyl-L-cysteine. S-Farnesyl protein + H2O <=> Protein C-terminal S-farnesyl-L-cysteine + Peptide (R09845, EC 3.4.24.84). Catalysed by STE24 endopeptidase: 106122185; intramembrane prenyl-peptidase: Sras (106120113).
  Protein C-terminal S-farnesyl-L-cysteine => Protein C-terminal S-farnesyl-L-cysteine methyl ester. S-Adenosyl-L-methionine + Protein C-terminal S-farnesyl-L-cysteine <=> S-Adenosyl-L-homocysteine + Protein C-terminal S-farnesyl-L-cysteine methyl ester (R04496, EC 2.1.1.100). Catalysed by protein-S-isoprenylcysteine O-methyltransferase: ste14 (106119613).

Modules complete in this genome:
  C10-C20 isoprenoid biosynthesis, non-plant eukaryotes (M00367)
  C5 isoprenoid biosynthesis, mevalonate pathway (M00095)
